L-cysteine biosynthesis in Rhodamnia argentea

Class: Amino-acid biosynthesis. Proteins placed by automatic annotation (unreviewed entries).

Other members. Genes: LOC115736228 (A0A8B8NME1), LOC115740623 (A0A8B8P5H8), LOC115744791 (A0A8B8PMH2)
